Glycerolipid metabolism - Burkholderia ubonensis
KEGG pathway bub00561
Organism: Burkholderia ubonensis (Prokaryotes > Bacteria > Betaproteobacteria > Burkholderia)
Derived from the reference map by orthology, which does not show that the pathway is active here.
Class: Metabolism > Lipid metabolism

Acylglycerol degradation (module M00098, complete in this genome)
Step 1: Triacylglycerol => 1,2-Diacyl-sn-glycerol. Triacylglycerol + H2O <=> 1,2-Diacyl-sn-glycerol + Fatty acid (R02250, EC 3.1.1.3). Catalysed by triacylglycerol lipase: lipA (BW23_4675).
Step 2: 1,2-Diacyl-sn-glycerol => 1-Acylglycerol. 1,2-Diacyl-sn-glycerol + H2O <=> 1-Acylglycerol + Fatty acid (R02687, EC 3.1.1.3). Catalysed by triacylglycerol lipase: lipA.
Step 3: 1-Acylglycerol => Glycerol. 1-Acylglycerol + H2O <=> Glycerol + Fatty acid (R01351, EC 3.1.1.23). Catalysed by acylglycerol lipase: BW23_676.

Further reactions
* 1-Acyl-sn-glycerol 3-phosphate => Phosphatidate. Phosphatidate + CoA <=> 1-Acyl-sn-glycerol 3-phosphate + Acyl-CoA (R02241, EC 2.3.1.51). Catalysed by 1-acyl-sn-glycerol-3-phosphate acyltransferase: BW23_2195, BW23_871.
* Glycerol => sn-Glycerol 3-phosphate. ATP + Glycerol <=> ADP + sn-Glycerol 3-phosphate (R00847, EC 2.7.1.30). Catalysed by glycerol kinase: glpK (BW23_2213).
* Acyl phosphate + sn-Glycerol 3-phosphate => 1-Acyl-sn-glycerol 3-phosphate. Acyl phosphate + sn-Glycerol 3-phosphate <=> 1-Acyl-sn-glycerol 3-phosphate + Orthophosphate (R12241, EC 2.3.1.275). Catalysed by acyl phosphate:glycerol-3-phosphate acyltransferase: plsY (BW23_2327).
* 1,2-Diacyl-sn-glycerol => Phosphatidate. ATP + 1,2-Diacyl-sn-glycerol <=> ADP + Phosphatidate (R02240, EC 2.7.1.107). Catalysed by diacylglycerol kinase (ATP): BW23_2590.
* 1,2-Diacyl-sn-glycerol => 3-D-Glucosyl-1,2-diacylglycerol. UDP-glucose + 1,2-Diacyl-sn-glycerol <=> UDP + 3-D-Glucosyl-1,2-diacylglycerol (R02689, EC 2.4.1.315). Catalysed by processive 1,2-diacylglycerol beta-glucosyltransferase: BW23_3502.
* 3-D-Glucosyl-1,2-diacylglycerol => Diglucosyldiacylglycerol. 3-D-Glucosyl-1,2-diacylglycerol + UDP-glucose <=> Diglucosyldiacylglycerol + UDP (R04377, EC 2.4.1.315). Catalysed by processive 1,2-diacylglycerol beta-glucosyltransferase: BW23_3502.
* 1,2-Diacyl-sn-glycerol => 1,2-Diacyl-3-alpha-D-glucosyl-sn-glycerol. UDP-glucose + 1,2-Diacyl-sn-glycerol <=> UDP + 1,2-Diacyl-3-alpha-D-glucosyl-sn-glycerol (R10850, EC 2.4.1.337). Catalysed by 1,2-diacylglycerol 3-alpha-glucosyltransferase/glucuronosyltransferase: BW23_2591.
* D-Glyceraldehyde <=> D-Glycerate. D-Glyceraldehyde + NAD+ + H2O <=> D-Glycerate + NADH + H+ (R01752, EC 1.2.1.3). Catalysed by aldehyde dehydrogenase (NAD+): BW23_2466, BW23_3223, BW23_5972.
* D-Glycerate => 2-Phospho-D-glycerate. D-Glycerate + ATP <=> 2-Phospho-D-glycerate + ADP (R08572, EC 2.7.1.165). Catalysed by glycerate 2-kinase: BW23_3064.
* Glycerol <=> D-Glyceraldehyde. Glycerol + NADP+ <=> D-Glyceraldehyde + NADPH + H+ (R01041, EC 1.1.1.2). Catalysed by alcohol dehydrogenase (NADP+): BW23_1780.
* Acyl-[acyl-carrier protein] => Acyl phosphate. Acyl-[acyl-carrier protein] + Orthophosphate <=> Acyl phosphate + Acyl-carrier protein (R12240, EC 2.3.1.274). Catalysed by phosphate acyltransferase: plsX (BW23_611).

Modules complete in this genome
* Acylglycerol degradation (M00098)
